Organism: Pipistrellus kuhlii. Proteins placed by automatic annotation (unreviewed entries).

Sub-pathway: lanosterol from farnesyl diphosphate
Step 1 of 3: squalene synthase (EC 2.5.1.21). Genes: mPipKuh1_005008 (A0A7J7XA53)
  2 (2E,6E)-farnesyl diphosphate + NADPH + H(+) = squalene + 2 diphosphate + NADP(+) [RHEA:32295]
  2 (2E,6E)-farnesyl diphosphate + NADH + H(+) = squalene + 2 diphosphate + NAD(+) [RHEA:32299]
  presqualene diphosphate + NADH + H(+) = squalene + diphosphate + NAD(+) [RHEA:22228]
  presqualene diphosphate + NADPH + H(+) = squalene + diphosphate + NADP(+) [RHEA:22232]
  2 (2E,6E)-farnesyl diphosphate = presqualene diphosphate + diphosphate [RHEA:22672]
Step 1 of 3: squalene synthase (EC 2.5.1.21). Genes: mPipKuh1_005008 (A0A7J7XAV4)
  2 (2E,6E)-farnesyl diphosphate + NADH + H(+) = squalene + 2 diphosphate + NAD(+) [RHEA:32299]
  2 (2E,6E)-farnesyl diphosphate + NADPH + H(+) = squalene + 2 diphosphate + NADP(+) [RHEA:32295]
  2 (2E,6E)-farnesyl diphosphate = presqualene diphosphate + diphosphate [RHEA:22672]
  presqualene diphosphate + NADH + H(+) = squalene + diphosphate + NAD(+) [RHEA:22228]
  presqualene diphosphate + NADPH + H(+) = squalene + diphosphate + NADP(+) [RHEA:22232]
Step 2 of 3: squalene monooxygenase (EC 1.14.14.17). Genes: mPipKuh1_016636 (A0A7J7VNG0)
  squalene + reduced [NADPH--hemoprotein reductase] + O2 = (S)-2,3-epoxysqualene + oxidized [NADPH--hemoprotein reductase] + H2O + H(+) [RHEA:25282]

Pathway: lanosterol biosynthesis (terpene metabolism) in Pipistrellus kuhlii.
